Selenocompound metabolism - Zonotrichia albicollis (white-throated sparrow)
KEGG pathway zab00450
Organism: Zonotrichia albicollis (white-throated sparrow) (Eukaryotes > Animals > Birds > Passeriformes)
The steps and any description are KEGG's general ones. This genome's genes are matched to them by orthology.
Class: Metabolism > Metabolism of other amino acids

## Reactions
L-Selenocysteine => L-Alanine + Hydrogen selenide. L-Selenocysteine + Reduced acceptor <=> Hydrogen selenide + L-Alanine + Acceptor (R03599, EC 4.4.1.16). Catalysed by selenocysteine lyase: SCLY (102063429).
Hydrogen selenide => Selenophosphoric acid. ATP + Hydrogen selenide + H2O <=> AMP + Selenophosphoric acid + Orthophosphate (R03595, EC 2.7.9.3). Catalysed by selenide, water dikinase: SEPHS1 (102071773).
O-Phosphoseryl-tRNA(Sec) + Selenophosphoric acid => L-Selenocysteinyl-tRNA(Sec). O-Phosphoseryl-tRNA(Sec) + Selenophosphoric acid + H2O <=> L-Selenocysteinyl-tRNA(Sec) + 2 Orthophosphate (R08224, EC 2.9.1.2). Catalysed by O-phospho-L-seryl-tRNASec:L-selenocysteinyl-tRNA synthase: SEPSECS (102064686).
Selenate => Adenylyl selenate. ATP + Selenate <=> Diphosphate + Adenylyl selenate (R04929, EC 2.7.7.4). Catalysed by 3'-phosphoadenosine 5'-phosphosulfate synthase: PAPSS1 (102067715), PAPSS2 (102065253).
Se-Methyl-L-selenocysteine => Methaneselenol. Se-Methyl-L-selenocysteine + H2O <=> Pyruvate + Ammonia + Methaneselenol (R09366, EC 4.4.1.13). Catalysed by kynurenine---oxoglutarate transaminase / cysteine-S-conjugate beta-lyase / glutamine---phenylpyruvate transaminase: KYAT1 (102072257), KYAT3 (102063641).
Se-Methyl-L-selenocysteine => Methylselenopyruvate. Se-Methyl-L-selenocysteine + 4-Methylthio-2-oxobutanoic acid <=> Methylselenopyruvate + L-Methionine (R09373, EC 2.6.1.-). Catalysed by kynurenine---oxoglutarate transaminase / cysteine-S-conjugate beta-lyase / glutamine---phenylpyruvate transaminase: KYAT1, KYAT3.
L-Selenocystathionine => Selenohomocysteine. L-Selenocystathionine + H2O <=> Selenohomocysteine + Ammonia + Pyruvate (R04941, EC 4.4.1.13). Catalysed by kynurenine---oxoglutarate transaminase / cysteine-S-conjugate beta-lyase / glutamine---phenylpyruvate transaminase: KYAT1, KYAT3.
Selenohomocysteine => L-Selenomethionine. Selenohomocysteine + 5-Methyltetrahydropteroyltri-L-glutamate <=> L-Selenomethionine + Tetrahydropteroyltri-L-glutamate (R09365, EC 2.1.1.13). Catalysed by 5-methyltetrahydrofolate--homocysteine methyltransferase: MTR (102070653).
L-Selenomethionine => Selenomethionyl-tRNA(Met). ATP + L-Selenomethionine + tRNA(Met) <=> AMP + Diphosphate + Selenomethionyl-tRNA(Met) (R04773, EC 6.1.1.10). Catalysed by methionyl-tRNA synthetase: MARS2 (102073903).
Selenite => Hydrogen selenide. Hydrogen selenide + 3 NADP+ + 3 H2O <=> Selenite + 3 NADPH + 5 H+ (R03596, EC 1.8.1.9). Catalysed by thioredoxin reductase (NADPH): TXNRD2 (102063775), TXNRD3 (102067427), TXNRD1 (102074074).
L-Seryl-tRNA(Sec) => O-Phosphoseryl-tRNA(Sec). L-Seryl-tRNA(Sec) + ATP <=> O-Phosphoseryl-tRNA(Sec) + ADP (R08223, EC 2.7.1.164). Catalysed by O-phosphoseryl-tRNA(Sec) kinase: PSTK (102062086).
Methylselenic acid => Methaneselenol. 2 NADPH + 2 H+ + Methylselenic acid <=> 2 NADP+ + 2 H2O + Methaneselenol (R09372, EC 1.8.1.9). Catalysed by thioredoxin reductase (NADPH): TXNRD2, TXNRD3, TXNRD1.
